Protein biosynthesis > organelle machinery > plastidial ribosome > large ribosomal subunit proteome > component psRPL9
Brachypodium distachyon, MapMan bin assignment (PLAZA 5.0)

Identifier: 17.7.2.1.7
Parent bin: Protein biosynthesis > organelle machinery > plastidial ribosome > large ribosomal subunit proteome

Genes assigned to this bin (1):
- LOC100845905 (50S ribosomal protein L9, chloroplastic)
